Lipoprotein biosynthesis (N-acyl transfer) in Vibrio fortis

Class: Protein modification. Proteins placed by automatic annotation (unreviewed entries).

Member: apolipoprotein N-acyltransferase (EC 2.3.1.269). Genes: lnt (VFDL14_24145, A0A066UN26)
  N-terminal S-1,2-diacyl-sn-glyceryl-L-cysteinyl-[lipoprotein] + a glycerophospholipid = N-acyl-S-1,2-diacyl-sn-glyceryl-L-cysteinyl-[lipoprotein] + a 2-acyl-sn-glycero-3-phospholipid + H(+) [RHEA:48228]
